Xenobiotics

Organism: Bos taurus
Source: Reactome R-BTA-211981; GO: xenobiotic metabolic process (GO:0006805)

Inferred computationally, by protein orthology, from the curated human pathway; names of forms and residue numbers follow that pathway's proteins.

References, PMID: 16584116, 12369887, 15102545

Part of: Cytochrome P450 - arranged by substrate type
Contains the pathways:
- CYP2E1 reactions
- Aromatic amines can be N-hydroxylated or N-dealkylated by CYP1A2

Steps (the source gives no order):

1. Ethylene oxidized to Ethylene oxide
Equation: O2 + H+ + NADPH + C2H4 => NADP+ + EtO + H2O
Location: endoplasmic reticulum lumen
Enzyme or catalyst: CYP1A1 [endoplasmic reticulum membrane], monooxygenase activity
Activated by: AHR:TCDD:ARNT [nucleoplasm]
Negative regulators: AHRR:ARNT [nucleoplasm]
Where:
  C2H4 = ethene
  EtO = oxirane
  AHRR:ARNT = complex of AHRR, ARNT, ARNT2
  ARNT, ARNT2 = any of ARNT, ARNT2
  AHR:TCDD:ARNT = complex of AHR:TCDD, ARNT, ARNT2
  AHR:TCDD = complex of TCDD, AHR
  TCDD = 2,3,7,8-tetrachlorodibenzodioxine
References, PMID: 12464245, 7217086
Leads on, in another pathway, to: MGST trimers conjugate GSH with luminal substrates (in Glutathione conjugation)

2. CYP3A4 can N-demethylate loperamide
Equation: H+ + O2 + LPAM + NADPH => NADP+ + desmethyl loperamide + H2O
Location: endoplasmic reticulum lumen
Enzyme or catalyst: Cytochrome P450 (CYPIIIA4 based) [endoplasmic reticulum membrane], monooxygenase activity
Where:
  LPAM = loperamide
  Cytochrome P450 (CYPIIIA4 based) = any of Homologues of CYP3A4, Homologues of CYP3A7, G3X6I4(1-502)
  Homologues of CYP3A4 = any of CYP3A4 (CYP3A24), G3X6I4(2-503), CYP3A4 (CYP3A28), CYP3A4 (CYP3A76)
  Homologues of CYP3A7 = any of CYP3A7 (CYP3A24), G3X6I4(1-503), CYP3A7 (CYP3A28), CYP3A7 (CYP3A76)
References, PMID: 15365656

3. CYP2C18 initiates bioactivation of phenytoin by 4-hydroxylation
Equation: Phenytoin + O2 + H+ + NADPH => HPHT + NADP+ + H2O
Location: endoplasmic reticulum lumen
Enzyme or catalyst: Cytochrome P450 (CYP2C18 based) [endoplasmic reticulum membrane], monooxygenase activity
Where:
  HPHT = 4-hydroxyphenytoin
  Cytochrome P450 (CYP2C18 based) = any of CYP2C18 (CYP2C88), Homologues of CYP2C19, CYP2S1, CYP2C19 (CYP2C87)
  Homologues of CYP2C19 = any of CYP2C19 (CYP2C87), CYP2C19 (CYP2C85), CYP2C19 (CYP2C88)
References, PMID: 16359177

4. O-atom dealkylation of dextromethorphan
Equation: O2 + H+ + NADPH + DEXM => DEXT + NADP+ + H2O + CH2O
Location: endoplasmic reticulum lumen
Enzyme or catalyst: Cytochrome P450 (CYP2D6 based) [endoplasmic reticulum membrane], monooxygenase activity
Where:
  DEXM = dextromethorphan [Guide to Pharmacology:6953]
  DEXT = dextrorphan [Guide to Pharmacology:9052]
  CH2O = formaldehyde
  Cytochrome P450 (CYP2D6 based) = any of CYP2D6, CYP2J2 (LOC521656), Homologues of CYP2C19, CYP2W1, G3X7D6, CYP2C19 (CYP2C87)

5. CYP3A4,5 oxidise AFB1 to AFXBO
Equation: O2 + H+ + AFB1 + NADPH => NADP+ + AFXBO + H2O
Location: endoplasmic reticulum lumen
Enzyme or catalyst: Cytochrome P450 (CYP3A5 based) [endoplasmic reticulum membrane], monooxygenase activity
Where:
  AFB1 = aflatoxin B1
  AFXBO = aflatoxin B1 exo-8,9-epoxide
  Cytochrome P450 (CYP3A5 based) = any of G3X6I4(1-502), Homologues of CYP3A4, Homologues of CYP3A7
References, PMID: 15454734, 8975785

6. Coumarin is 7-hydroxylated by CYP2A13
Equation: O2 + H+ + COUM + NADPH => NADP+ + HCOU + H2O
Location: endoplasmic reticulum lumen
Enzyme or catalyst: Cytochrome P450 (CYP2A13 based) [endoplasmic reticulum membrane], coumarin 7-hydroxylase activity
Where:
  COUM = coumarin
  HCOU = umbelliferone
  Cytochrome P450 (CYP2A13 based) = any of CYP2A6 (CYP2A13), CYP2F1, CYP2B6, Homologues of CYP2C19, CYP2C19 (CYP2C87), G3X7D6, CYP2J2 (LOC521656)
References, PMID: 15196988

7. CYP2C19 5-hydroxylates omeprazole
Equation: H+ + O2 + NADPH + Losec => NADP+ + HOMZ + H2O
Location: endoplasmic reticulum lumen
Enzyme or catalyst: Cytochrome P450 (CYP2C8 based) [endoplasmic reticulum membrane], monooxygenase activity
Where:
  Losec = omeprazole
  HOMZ = 5'-hydroxyomeprazole
  Cytochrome P450 (CYP2C8 based) = any of Homologues of CYP2C19, CYP2B6, G3X7D6, CYP2C19 (CYP2C87), CYP2D6, CYP2S1, CYP2F1, CYP2A6 (CYP2A13), CYP2C18 (CYP2C88)
References, PMID: 8647857

8. CYP2C8 inactivates paclitaxel by 6alpha-hydroxylation
Equation: O2 + H+ + PTXL + NADPH => NADP+ + HPTXL + H2O
Location: endoplasmic reticulum lumen
Enzyme or catalyst: Cytochrome P450 (CYP2C8 based) [endoplasmic reticulum membrane], monooxygenase activity
Where:
  PTXL = paclitaxel
  HPTXL = 6-hydroxypaclitaxel
References, PMID: 9842986

9. Cyclophosphamide is 4-hydroxylated by CYP2B6
Equation: O2 + H+ + CPM + NADPH => NADP+ + HCPM + H2O
Location: endoplasmic reticulum lumen
Enzyme or catalyst: Cytochrome P450 (CYP2B6 based) [endoplasmic reticulum membrane], monooxygenase activity
Where:
  CPM = cyclophosphamide hydrate
  HCPM = 4-hydroxycyclophosphamide
  Cytochrome P450 (CYP2B6 based) = any of CYP2B6, CYP2F1, Homologues of CYP2C19, CYP2C19 (CYP2C87), G3X7D6, CYP2A6 (CYP2A13), CYP2S1, CYP2J2 (LOC521656)
References, PMID: 12629583

10. CYP2D6 4-hydroxylates debrisoquine
Equation: O2 + H+ + DSQ + NADPH => NADP+ + HDBQ + H2O
Location: endoplasmic reticulum lumen
Enzyme or catalyst: Cytochrome P450 (CYP2D6 based) [endoplasmic reticulum membrane], oxidoreductase activity, acting on paired donors, with incorporation or reduction of molecular oxygen, reduced flavin or flavoprotein as one donor, and incorporation of one atom of oxygen (EC 1.14.14.1)
Where:
  DSQ = debrisoquin
  HDBQ = 4-hydroxydebrisoquin
References, PMID: 6220203, 14618296, 7903454

11. CYP3A7 can 6beta-hydroxylate testosterone
Equation: H+ + O2 + NADPH + TES => NADP+ + 6BHT + H2O
Location: endoplasmic reticulum lumen
Enzyme or catalyst: Cytochrome P450 (CYP3A7 based) [endoplasmic reticulum membrane], monooxygenase activity
Where:
  TES = testosterone
  6BHT = 6beta-hydroxytestosterone
  Cytochrome P450 (CYP3A7 based) = any of Homologues of CYP3A7, Homologues of CYP3A4, G3X6I4(1-502)
References, PMID: 9644715

12. CYP2F1 dehydrogenates 3-methylindole
Equation: H+ + O2 + 3MI + NADPH => NADP+ + 3MEIN + H2O
Location: endoplasmic reticulum lumen
Enzyme or catalyst: Cytochrome P450 (CYP2F1 based) [endoplasmic reticulum membrane], monooxygenase activity
Where:
  3MI = skatole
  3MEIN = 3-methyleneindolenine
  Cytochrome P450 (CYP2F1 based) = any of CYP2F1, CYP2B6, Homologues of CYP2C19, CYP2C19 (CYP2C87), CYP2S1, CYP2A6 (CYP2A13), G3X7D6, CYP2J2 (LOC521656)
References, PMID: 10383923

13. Coumarin is 7-hydroxylated by CYP2A6
Equation: O2 + H+ + COUM + NADPH => NADP+ + HCOU + H2O
Location: endoplasmic reticulum lumen
Enzyme or catalyst: Cytochrome P450 (CYP2A3 based) [endoplasmic reticulum membrane], coumarin 7-hydroxylase activity
Where:
  Cytochrome P450 (CYP2A3 based) = any of CYP2A6 (CYP2A13), CYP2F1, G3X7D6
References, PMID: 15665333

14. CYP2C9 inactivates tolbutamide by 4methyl-hydroxylation
Equation: TBM + O2 + H+ + NADPH => NADP+ + HTOLB + H2O
Location: endoplasmic reticulum lumen
Enzyme or catalyst: Cytochrome P450 (CYP2C9 based) [endoplasmic reticulum membrane], monooxygenase activity
Where:
  TBM = tolbutamide [Guide to Pharmacology:6848]
  HTOLB = 4-hydroxytolbutamide
  Cytochrome P450 (CYP2C9 based) = any of CYP2C19 (CYP2C87), Homologues of CYP2C19, G3X7D6, CYP2F1, CYP2A6 (CYP2A13), CYP2B6, CYP2S1, CYP2D6, CYP2C18 (CYP2C88)
References, PMID: 2025243

Members (sub-pathways included) (21): AHR, AHRR, ARNT, ARNT2, CYP1A1, CYP1A2, CYP2A13, CYP2B6, CYP2C85, CYP2C87, CYP2C88, CYP2D6, CYP2F1, CYP2S1, CYP2W1, CYP3A24, CYP3A28, CYP3A76, G3X6I4, G3X7D6, LOC521656